Ligand: PLTP
Organism: Sus scrofa

Receptors in cell-cell communication lists:
- ABCA1: listed by ConnectomeDB2025; inferred from the human pair; PMID 14559902